Organism: Actinotalea bogoriensis 69B4 = DSM 16987. Proteins placed by automatic annotation (unreviewed entries).

Member: glycine hydroxymethyltransferase (EC 2.1.2.1). Genes: glyA (N869_06500, A0A0A0C000)
  (6R)-5,10-methylene-5,6,7,8-tetrahydrofolate + glycine + H2O = (6S)-5,6,7,8-tetrahydrofolate + L-serine [RHEA:15481]
Member: methylenetetrahydrofolate reductase (NADH) (EC 1.5.1.54); methylenetetrahydrofolate reductase [NAD(P)H] (EC 1.5.1.20). Genes: N869_07265 (A0A0A0BMA0), N869_13200 (A0A0A0C0R6)
  (6S)-5-methyl-5,6,7,8-tetrahydrofolate + NAD(+) = (6R)-5,10-methylene-5,6,7,8-tetrahydrofolate + NADH + H(+) [RHEA:19821]
Member: methylenetetrahydrofolate dehydrogenase (NADP(+)) (EC 1.5.1.5); methenyltetrahydrofolate cyclohydrolase (EC 3.5.4.9). Genes: folD (N869_06505, A0A0A0C3P1)
  (6R)-5,10-methylene-5,6,7,8-tetrahydrofolate + NADP(+) = (6R)-5,10-methenyltetrahydrofolate + NADPH [RHEA:22812]
  (6R)-5,10-methenyltetrahydrofolate + H2O = (6R)-10-formyltetrahydrofolate + H(+) [RHEA:23700]

Pathway: tetrahydrofolate interconversion (one-carbon metabolism) in Actinotalea bogoriensis 69B4 = DSM 16987.
